L-kynurenine degradation in Xenopus laevis

Class: Amino-acid degradation. Proteins placed by automatic annotation (unreviewed entries).

Sub-pathway: kynurenate from L-kynurenine
Step 1 of 2: kynurenine--oxoglutarate transaminase (EC 2.6.1.7); cysteine-S-conjugate beta-lyase (EC 4.4.1.13); kynurenine--glyoxylate transaminase (EC 2.6.1.63). Genes: kyat3.L (Q7ZZZ9), kyat3.S (A0A1L8GGD4)
  L-kynurenine + 2-oxoglutarate = kynurenate + L-glutamate + H2O [RHEA:65560]
  an S-substituted L-cysteine + H2O = a thiol + pyruvate + NH4(+) [RHEA:18121]
  L-kynurenine + glyoxylate = kynurenate + glycine + H2O [RHEA:65896]
  3-hydroxy-L-kynurenine + glyoxylate = xanthurenate + glycine + H2O [RHEA:65900]

Not placed at a step:
Other members. Genes: kyat3.L (A0A8J0PRB8)
